# Flagellar assembly - Sinorhizobium chiapasense
KEGG pathway schp02040
Organism: Sinorhizobium chiapasense (Prokaryotes > Bacteria > Alphaproteobacteria > Sinorhizobium)
Derived from the reference map by orthology, which does not show that the pathway is active here.
Class: Cellular Processes > Cell motility

Genes
  RB548_01440: flagellar hook-basal body complex protein FliE [K02408]
  fliF (RB548_01365): (GenBank) flagellar basal-body MS-ring/collar protein FliF [K02409]
  fliG (RB548_01390): (GenBank) flagellar motor switch protein FliG [K02410]
  fliI (RB548_01420): (GenBank) flagellar protein export ATPase FliI [K02412; EC 7.4.2.8]
  RB548_01470: flagellar basal body-associated FliL family protein [K02415]
  RB548_01400: FliM/FliN family flagellar motor switch protein [K02416]
  fliN (RB548_01395): (GenBank) flagellar motor switch protein FliN [K02417]
  fliP (RB548_01475): (GenBank) flagellar type III secretion system pore protein FliP [K02419]
  fliQ (RB548_01560): (GenBank) flagellar biosynthesis protein FliQ [K02420]
  fliR (RB548_01570): (GenBank) flagellar biosynthetic protein FliR [K02421]
  flhA (RB548_01565): (GenBank) flagellar biosynthesis protein FlhA [K02400]
  flhB (RB548_01385): (GenBank) flagellar biosynthesis protein FlhB [K02401]
  flgA (RB548_01450): (GenBank) flagellar basal body P-ring formation chaperone FlgA [K02386]
  flgB (RB548_01430): (GenBank) flagellar basal body rod protein FlgB [K02387]
  flgC (RB548_01435): (GenBank) flagellar basal body rod protein FlgC [K02388]
  flgD (RB548_01555): (GenBank) flagellar hook assembly protein FlgD [K02389]
  RB548_01530: flagellar hook protein FlgE [K02390]
  flgF (RB548_01415): (GenBank) flagellar basal-body rod protein FlgF [K02391]
  flgG (RB548_01445): (GenBank) flagellar basal-body rod protein FlgG [K02392]
  flgH (RB548_01465): (GenBank) flagellar basal body L-ring protein FlgH [K02393]
  RB548_01455: flagellar basal body P-ring protein FlgI [K02394]
  RB548_01580: rod-binding protein [K02395]
  flgK (RB548_01535): (GenBank) flagellar hook-associated protein FlgK [K02396]
  RB548_01540: flagellar hook-associated family protein [K02397]
  RB548_01485: flagellin [K02406]
  RB548_01490: flagellin [K02406]
  RB548_01495: flagellin [K02406]
  motA (RB548_01405): (GenBank) flagellar motor stator protein MotA [K02556]
  RB548_01505: MotB family protein [K02557]
  motC (RB548_01510): (GenBank) chemotaxis protein MotC [K10564]
  RB548_01515: flagellar hook-length control protein FliK [K10565]
  RB548_18135: amino acid ABC transporter substrate-binding protein [K02424]
  rpoD (RB548_13185): (GenBank) RNA polymerase sigma factor RpoD [K03086]
  rpoN (RB548_00085): (GenBank) RNA polymerase factor sigma-54 [K03092]
  rpoN (RB548_24440): (GenBank) RNA polymerase factor sigma-54 [K03092]
